One subsystem of Path2Models BMID000000140588, a genome-scale metabolic model of Frankia sp. (strain EAN1pec): 15 reactions and 37 genes.
The model assigns no subsystems; reactions are grouped by the KEGG pathway of their KEGG reaction, so a group may be only a fragment of its pathway. Arrows are two-way because the pipeline did not curate directions.

1. UDP-N-acetylmuramoyl-L-alanyl-D-glutamyl-meso-2,6-diaminoheptanedioate:D-alanyl-D-alanine ligase(ADP-forming), EC 6.3.2.10, 6.3.2.15
   H(+) + UDP-N-acetylmuramoyl-L-alanyl-D-glutamyl-6-carboxy-L-lysyl-D-alanyl-D-alanine + ADP + phosphate <=> UDP-N-acetylmuramoyl-L-alanyl-D-gamma-glutamyl-meso-2,6-diaminoheptanedioate(4-) + ATP + D-alanyl-D-alanine  (intracellular)
   Genes: Franean1_5102 or Franean1_7139 or MetaCyc_GHPI_5118_MONOMER or MetaCyc_GHPI_7175_MONOMER

2. D-alanine:D-alanine ligase (ADP-forming), EC 6.3.2.4
   H(+) + D-alanyl-D-alanine + ADP + phosphate <=> 2 D-alanine zwitterion + ATP  (intracellular)
   Genes: Franean1_1130 or Franean1_6711 or MetaCyc_GHPI_1148_MONOMER or MetaCyc_GHPI_6746_MONOMER or MetaCyc_GHPI_7173_MONOMER

3. UDP-N-acetylmuramoyl-L-alanyl-D-glutamyl-L-lysine:alanyl-D-alanine ligase (ADP-forming), EC 6.3.2.10
   H(+) + ADP + UDP-N-acetyl-alpha-D-muramoyl-L-alanyl-gamma-D-glutamyl-L-lysyl-D-alanyl-D-alanine + phosphate <=> ATP + D-alanyl-D-alanine + UDP-N-acetylmuramoyl-L-alanyl-D-gamma-glutamyl-L-lysine(3-)  (intracellular)
   Genes: Franean1_5102 or Franean1_7139

4. UDP-N-acetylmuramoyl-L-alanyl-D-glutamate:L-lysine gamma-ligase (ADP-forming), EC 6.3.2.7
   H(+) + ADP + UDP-N-acetylmuramoyl-L-alanyl-D-gamma-glutamyl-L-lysine(3-) + phosphate <=> ATP + L-lysinium(1+) + UDP-N-acetylmuramoyl-L-alanyl-D-glutamate(4-)  (intracellular)
   Genes: MetaCyc_GHPI_5119_MONOMER

5. UDP-N-acetylmuramoyl-L-alanyl-D-glutamate:(L)-meso-2,6-diaminoheptanedioate gamma-ligase (ADP-forming), EC 6.3.2.13
   H(+) + UDP-N-acetylmuramoyl-L-alanyl-D-gamma-glutamyl-meso-2,6-diaminoheptanedioate(4-) + ADP + phosphate <=> ATP + meso-2,6-diaminopimelic acid dizwitterion + UDP-N-acetylmuramoyl-L-alanyl-D-glutamate(4-)  (intracellular)
   Genes: Franean1_5103 or MetaCyc_GHPI_5119_MONOMER

6. UDP-N-acetylmuramoyl-L-alanine:D-glutamate ligase(ADP-forming), EC 6.3.2.9
   H(+) + ADP + phosphate + UDP-N-acetylmuramoyl-L-alanyl-D-glutamate(4-) <=> UDP-N-acetylmuramoyl-L-alaninate(3-) + ATP + D-glutamate  (intracellular)
   Genes: Franean1_5100 or MetaCyc_GHPI_5119_MONOMER or MetaCyc_GHPI_5113_MONOMER

7. UDP-N-acetylmuramate:L-alanine ligase (ADP-forming), EC 6.3.2.8
   H(+) + UDP-N-acetylmuramoyl-L-alaninate(3-) + ADP + phosphate <=> ATP + L-alanine zwitterion + UDP-N-acetyl-alpha-D-muramate  (intracellular)
   Genes: Franean1_5095 or Franean1_5097 or MetaCyc_GHPI_5111_MONOMER or MetaCyc_GHPI_5113_MONOMER

8. UDP-N-acetylmuramate:NADP+ oxidoreductase, EC 1.1.1.158
   H(+) + UDP-N-acetyl-3-O-(1-carboxylatovinyl)-alpha-D-glucosamine + NADPH <=> NADP(+) + UDP-N-acetyl-alpha-D-muramate  (intracellular)

9. undecaprenyl-diphosphate phosphohydrolase, EC 3.6.1.27
   H2O + Undecaprenyl diphosphate <=> H(+) + ditrans,octacis-undecaprenyl phosphate + phosphate  (intracellular)
   Genes: Franean1_0102 or Franean1_2469 or Franean1_3860 or MetaCyc_GHPI_104_MONOMER or MetaCyc_GHPI_2490_MONOMER or MetaCyc_GHPI_3874_MONOMER

10. UDPMurAc(oyl-L-Ala-D-gamma-Glu-L-Lys-D-Ala-D-Ala):undecaprenyl-phosphate phospho-N-acetylmuramoyl-pentapeptide-transferase, EC 2.7.8.13
   undecaprenyldiphosphonato-N-acetylmuramoyl-L-alanyl-D-gamma-glutamyl-L-lysyl-D-alanyl-D-alanine + UMP(2-) <=> UDP-N-acetyl-alpha-D-muramoyl-L-alanyl-gamma-D-glutamyl-L-lysyl-D-alanyl-D-alanine + ditrans,octacis-undecaprenyl phosphate  (intracellular)
   Genes: Franean1_4434 or Franean1_5101

11. UDP-N-acetylmuramoyl-L-alanyl-gamma-D-glutamyl-meso-2,6-diaminopimeloyl-D-alanyl-D-alanine:undecaprenyl-phosphate phospho-N-acetylmuramoyl-pentapeptide-transferase, EC 2.7.8.13
   UDP-N-acetylmuramoyl-L-alanyl-D-glutamyl-6-carboxy-L-lysyl-D-alanyl-D-alanine + ditrans,octacis-undecaprenyl phosphate <=> N-acetylmuramoyl-L-alanyl-D-glutamyl-meso-2,6-diaminopimelyl-D-alanyl-D-alanine-diphosphoundecaprenol + UMP(2-)  (intracellular)
   Genes: Franean1_4434 or Franean1_5101 or MetaCyc_GHPI_4451_MONOMER or MetaCyc_GHPI_5117_MONOMER

12. UDP-N-acetyl-D-glucosamine:undecaprenyl-diphospho-N-acetylmuramoyl-L-alanyl-gamma-D-glutamyl-meso-2,6-diaminopimeloyl-D-alanyl-D-alanine 4-beta-N-acetylglucosaminlytransferase, EC 2.4.1.227
   H(+) + N-acetylmuramoyl-L-alanyl-D-glutamyl-meso-2,6-diaminopimelyl-D-alanyl-D-alanine-diphosphoundecaprenyl-N-acetylglucosamine + UDP <=> N-acetylmuramoyl-L-alanyl-D-glutamyl-meso-2,6-diaminopimelyl-D-alanyl-D-alanine-diphosphoundecaprenol + UDP-N-acetyl-alpha-D-glucosamine(2-)  (intracellular)
   Genes: Franean1_5098 or Franean1_6292 or Franean1_7135 or MetaCyc_GHPI_5114_MONOMER or MetaCyc_GHPI_6325_MONOMER or MetaCyc_GHPI_7171_MONOMER

13. Phosphoenolpyruvate:UDP-N-acetyl-D-glucosamine 1-carboxyvinyl-transferase, EC 2.5.1.7
   UDP-N-acetyl-alpha-D-glucosamine(2-) + phosphoenolpyruvate <=> UDP-N-acetyl-3-O-(1-carboxylatovinyl)-alpha-D-glucosamine + phosphate  (intracellular)
   Genes: Franean1_1030 or Franean1_1126 or MetaCyc_GHPI_1044_MONOMER or MetaCyc_GHPI_1144_MONOMER

14. UDP-N-acetyl-D-glucosamine:N-acetyl-alpha-D-muramyl(oyl-L-Ala-gamma-D-Glu-L-Lys-D-Ala-D-Ala)-diphosphoundecaprenol 4-beta-N-acetylglucosaminlytransferase, EC 2.4.1.227
   H(+) + undecaprenyldiphosphonato-N-acetyl-(N-acetylglucosaminyl)muramoyl-L-alanyl-gamma-D-glutamyl-L-lysyl-D-alanyl-D-alanine + UDP <=> undecaprenyldiphosphonato-N-acetylmuramoyl-L-alanyl-D-gamma-glutamyl-L-lysyl-D-alanyl-D-alanine + UDP-N-acetyl-alpha-D-glucosamine(2-)  (intracellular)
   Genes: Franean1_5098 or Franean1_6292 or Franean1_7135 or MetaCyc_GHPI_5114_MONOMER or MetaCyc_GHPI_6325_MONOMER or MetaCyc_GHPI_7171_MONOMER

15. [poly-N-acetyl-D-glucosaminyl-(1->4)-(N-acetyl-D-muramoylpentapeptide)]-diphosphoundecaprenol:[N-acetyl-D-glucosaminyl-(1->4)-N-acetyl-D-muramoylpentapeptide]-diphosphoundecaprenol polysaccharidetransferase, EC 2.4.1.129
   [GlcNAc-(1->4)-Mur2Ac(oyl-L-Ala-g-D-Glu-A2pm-D-Ala-D-Ala)]n-diphosphoundecaprenol + Undecaprenyl diphosphate <=> [GlcNAc-(1->4)-Mur2Ac(oyl-L-Ala-g-D-Glu-A2pm-D-Ala-D-Ala)]n-diphosphoundecaprenol + N-acetylmuramoyl-L-alanyl-D-glutamyl-meso-2,6-diaminopimelyl-D-alanyl-D-alanine-diphosphoundecaprenyl-N-acetylglucosamine  (intracellular)
   Genes: Franean1_0136

Genes: Franean1_5102, Franean1_7139, MetaCyc_GHPI_5118_MONOMER, MetaCyc_GHPI_7175_MONOMER, Franean1_5103, MetaCyc_GHPI_5119_MONOMER, Franean1_5095, Franean1_5097, MetaCyc_GHPI_5111_MONOMER, MetaCyc_GHPI_5113_MONOMER, Franean1_5100, Franean1_1130, Franean1_6711, MetaCyc_GHPI_1148_MONOMER, MetaCyc_GHPI_6746_MONOMER, MetaCyc_GHPI_7173_MONOMER, Franean1_1030, Franean1_1126, MetaCyc_GHPI_1044_MONOMER, MetaCyc_GHPI_1144_MONOMER, Franean1_0102, Franean1_2469, Franean1_3860, MetaCyc_GHPI_104_MONOMER, MetaCyc_GHPI_2490_MONOMER, MetaCyc_GHPI_3874_MONOMER, Franean1_5098, Franean1_6292, Franean1_7135, MetaCyc_GHPI_5114_MONOMER, MetaCyc_GHPI_6325_MONOMER, MetaCyc_GHPI_7171_MONOMER, Franean1_4434, Franean1_5101, MetaCyc_GHPI_4451_MONOMER, MetaCyc_GHPI_5117_MONOMER, Franean1_0136

Subsystem: Peptidoglycan biosynthesis